# MDP0000192051 targets

Organism: Malus domestica
Source: PlantRegMap
Method: promoter scan with the factor's binding motif, no further support

Genes with the motif in their promoter (220):
MDP0000250870, MDP0000889819, MDP0000277585, MDP0000280500, MDP0000202199, MDP0000619822, MDP0000501503, MDP0000188339, MDP0000181718, MDP0000864669, MDP0000295806, MDP0000588798, MDP0000222178, MDP0000511757, MDP0000162110, MDP0000318654, MDP0000943161, MDP0000874928, MDP0000300836, MDP0000354785, MDP0000135666, MDP0000128130, MDP0000325491, MDP0000184884, MDP0000307238,
MDP0000613781, MDP0000928242, MDP0000306907, MDP0000238580, MDP0000428224, MDP0000266644, MDP0000388642, MDP0000163580, MDP0000160020, MDP0000839295, MDP0000195956, MDP0000192598, MDP0000257671, MDP0000354495, MDP0000159984, MDP0000388537, MDP0000906067, MDP0000808281, MDP0000288746, MDP0000539118, MDP0000794476, MDP0000170841, MDP0000261525, MDP0000067045, MDP0000169409,
MDP0000242400, MDP0000917318, MDP0000218191, MDP0000154992, MDP0000195432, MDP0000694848, MDP0000317225, MDP0000623946, MDP0000780947, MDP0000263416, MDP0000376336, MDP0000141815, MDP0000154346, MDP0000265803, MDP0000121474, MDP0000021909, MDP0000168801, MDP0000299981, MDP0000248865, MDP0000401899, MDP0000301893, MDP0000486185, MDP0000279831, MDP0000123845, MDP0000260600,
MDP0000235788, MDP0000647269, MDP0000292984, MDP0000232800, MDP0000699761, MDP0000140463, MDP0000250332, MDP0000762736, MDP0000356241, MDP0000188174, MDP0000746317, MDP0000140635, MDP0000400084, MDP0000142758, MDP0000428397, MDP0000261644, MDP0000149049, MDP0000358888, MDP0000315085, MDP0000432182, MDP0000421808, MDP0000419552, MDP0000308012, MDP0000216084, MDP0000246367,
MDP0000682258, MDP0000192041, MDP0000130865, MDP0000319227, MDP0000916623, MDP0000266241, MDP0000176825, MDP0000186456, MDP0000216756, MDP0000940883, MDP0000216281, MDP0000554052, MDP0000623088, MDP0000845239, MDP0000121814, MDP0000255932, MDP0000750408, MDP0000179987, MDP0000294525, MDP0000148967, MDP0000703608, MDP0000737805, MDP0000409085, MDP0000286430, MDP0000474061,
MDP0000235784, MDP0000285589, MDP0000197069, MDP0000152005, MDP0000220527, MDP0000861711, MDP0000464276, MDP0000134594, MDP0000456084, MDP0000276168, MDP0000814286, MDP0000925519, MDP0000249527, MDP0000630155, MDP0000281966, MDP0000166103, MDP0000633267, MDP0000205626, MDP0000196322, MDP0000231237, MDP0000164564, MDP0000414452, MDP0000250688, MDP0000218897, MDP0000265387,
MDP0000492898, MDP0000242921, MDP0000196913, MDP0000211541, MDP0000700402, MDP0000120899, MDP0000290712, MDP0000213964, MDP0000219437, MDP0000780773, MDP0000500658, MDP0000201030, MDP0000384265, MDP0000182854, MDP0000162939, MDP0000796629, MDP0000416279, MDP0000186548, MDP0000292227, MDP0000222562, MDP0000133148, MDP0000233010, MDP0000902935, MDP0000452534, MDP0000852699,
MDP0000130860, MDP0000722300, MDP0000270651, MDP0000164538, MDP0000931034, MDP0000260294, MDP0000277962, MDP0000354494, MDP0000261526, MDP0000193423, MDP0000364615, MDP0000546792, MDP0000243005, MDP0000165821, MDP0000132700, MDP0000155284, MDP0000413935, MDP0000197430, MDP0000126615, MDP0000134316, MDP0000188173, MDP0000159955, MDP0000709748, MDP0000500262, MDP0000286403,
MDP0000149770, MDP0000282387, MDP0000218940, MDP0000309314, MDP0000149816, MDP0000211955, MDP0000285668, MDP0000192401, MDP0000261648, MDP0000419297, MDP0000266563, MDP0000208402, MDP0000830309, MDP0000212366, MDP0000690931, MDP0000119861, MDP0000163997, MDP0000026750, MDP0000317366, MDP0000682256
